One subsystem of EMBL GEMs Tenacibaculum holothuriorum S2 2, a genome-scale metabolic model of Tenacibaculum holothuriorum S2 2: 4 reactions and 3 genes.
The model file names no subsystems; reactions are grouped by the subsystem or pathway that their identifiers have in BiGG, VMH, KEGG or MetaCyc, so a group may be only a fragment of its pathway.

reaction | equation | compartment | EC | gene rule | PMID
Deoxycytidine kinase | ATP + Deoxycytidine → ADP + DCMP + H+ | cytosol | 2.7.1.145, 2.7.1.213, 2.7.1.74 | WP_086031689.1 | -
Deoxyinosine kinase | ATP + Deoxyinosine → ADP + DIMP | cytosol | - | WP_086031682.1 | -
Phosphoribosylaminoimidazole synthetase | ATP + 2-(Formamido)-N1-(5-phospho-D-ribosyl)acetamidine → ADP + 5-amino-1-(5-phospho-D-ribosyl)imidazole + H+ + Phosphate | cytosol | 6.3.3.1 | WP_086030275.1 | -
Uricase | 2 H2O + O2 + Urate → Allantoin + CO2 + Hydrogen peroxide | cytosol | 1.7.3.3 | - | -

Subsystem: Nucleotides and nucleic acids